# Lipid metabolism > lipid trafficking > endoplasmic reticulum-plasma membrane lipid transfer > endoplasmic reticulum-plasma membrane tethering protein (SYTa/b/c)

Organism: Cucumis sativus L.
Source: MapMan bin assignment (PLAZA 5.0)

Genes assigned to this bin (5):
CsaV3_6G036540 CsaV3_2G016040 CsaV3_7G000940 CsaV3_2G029640 CsaV3_5G036200

Identifier: 5.8.1.2
Parent bin: Lipid metabolism > lipid trafficking > endoplasmic reticulum-plasma membrane lipid transfer
